EMBL GEMs Alteribacillus bidgolensis P4B CCM 7963 CECT 7998 DSM 25260 IBRC M 10614 KCTC 13821: Lysine biosynthesis
Organism: Alteribacillus bidgolensis P4B CCM 7963 CECT 7998 DSM 25260 IBRC M 10614 KCTC 13821
3 reactions and 2 genes.
The model file names no subsystems; reactions are grouped by the subsystem or pathway that their identifiers have in BiGG, VMH, KEGG or MetaCyc, so a group may be only a fragment of its pathway.

1. L-2,3,4,5-tetrahydrodipicolinate N2-acetyltransferase, EC 2.3.1.89
   Acetyl-CoA + H2O + 2,3,4,5-Tetrahydrodipicolinate => CoA + N-Acetyl-L-2-amino-6-oxopimelate  (cytosol)
   Genes: WP_091581051.1

2. E N-acetyl-L,L-diaminopimelate aminotransferase, EC 2.6.1.-
   L-Glutamate + N-Acetyl-L-2-amino-6-oxopimelate <=> 2-Oxoglutarate + N6-Acetyl-LL-2,6-diaminoheptanedioate  (cytosol)
   Genes: WP_091582584.1

3. N-acetyl-L,L-diaminopimelate deacetylase, EC 3.5.1.47
   H2O + N6-Acetyl-LL-2,6-diaminoheptanedioate <=> LL-2,6-Diaminoheptanedioate + Acetate  (cytosol)